Organism: Catharanthus roseus
Source: CroseusCyc enzyme list, placed on PMN pathways by enzyme name (computationally predicted pathway/genome database)

Reactions in order:
1. UDP-α-D-glucose + coniferyl alcohol => H+ + coniferin + UDP (EC 2.4.1.111)
   enzyme: coniferyl alcohol glucosyltransferase, encoded by CRO_137903, CRO_110915
   follows step 2
2. H2O + coniferin => coniferyl alcohol + D-glucopyranose (EC 3.2.1.126)
   enzyme: coniferin beta-glucosidase, encoded by CRO_137110

Genes (3): CRO_137903, CRO_110915, CRO_137110

This is the pathway coniferin metabolism

Identifier: PWY-116
Pathway class: Lignin Biosynthesis; Phenylpropanoid Derivative Degradation
Evidence in the reference record: experimental
References: PMID 11042211, 10973093, 5593877, 4731963, 11430981, 15907484, 11960740, 14503002, 10430877, 14709025, 15986215, 7765617, 7724669, 10412914, 27355, 10853, 6210530, 15144378

Summary (from the reference record of this pathway):
General background: Glucosyltransferases as one subclass of glycosyltransferases are involved in the glucosylation of a broad variety of secondary plant metabolites, amongst them monolignols involved in the metabolic sequence of lignin biosynthesis. Modifying enzymes such as the multigene family of glucosyltransferases contribute to the plasticity of metabolism where corresponding products are either involved in a particular biosynthetic route or may act as gateways into different metabolic pathways [PMID 11042211] [PMID 10973093]. The presence and significance to lignification of glucosylated cinnamyl alcohols in the cambium of woody plants were emphasized several decades ago by Freudenberg [PMID 5593877]. Although glucosyltransferases in general may cover a broad substrate spectrum it has been demonstrated that certain glucosyltransferases exhibit a rather strict specificity towards their substrates [PMID 4731963] [PMID 11430981] [PMID 15907484]. Extensive research has revised the view about how the metabolic sequence for lignin formation proceeds in plants. It appears that the interconversion of lignin precursors may occur at varied points along the lignification pathway, along a preferred metabolic route, but most probably not at the phenylpropanoid acid stage [PMID 11960740] [PMID 14503002]. Furthermore, the ratio of guaiacyl to syringyl units can be modified at the level of CoA esters, cinnamyl aldehydes [PMID 10430877], cinnamyl alcohols [PMID 14709025] and monolignol glucosides. However, it is still a matter of debate whether and to what extent monomeric alcohol and aldehyde glucosides are involved in the in vivo lignin biosynthesis [PMID 11430981] [PMID 15986215] and more research is needed to address this issue. The CAGT activity obtained from seasonal harvests of cambium and developing xylem appeared synchronously with resumption of cambial cell-division activity and is, as its product coniferin, completely undetectable in dormant tissues. This link between cambial and enzymatic activity still remains to be demonstrated for the enzymatic counterpart of this pathway, the coniferin specific β-glucosidase [PMID 7765617] [PMID 7724669] [PMID 10412914] which liberates the aglycones and makes them available for the final assembly of lignin. The turnover of coniferin in pine seedlings has been measured with a half life in the order of 60 to 120 hr, but a quantitative correlation between coniferin turnover and lignification could not be established [PMID 27355]. Coniferin accumulation appears to be under hormonal control. The metabolization of exogenous coniferin in dependence on hormone supplements has been demonstrated in cell cultures of Pinus strobus cambium. A combination of auxin-cytokinin in the media quickly abolished exogenous applied coniferin whereas the control experiment (auxin and cytokinin alone) had no such effect. It was discussed that a defined ratio of auxin to cytokinin promotes coniferin hydrolysis as demonstrated in various plant tissues and that the varying ratio of this plant hormones throughout the cambial region may be the regulative principle for the observed spatial and temporal phenomenon of accumulation or disappearance of coniferin. Proof for the significance of exogenous and endogenous signals on the biosynthesis of phenylpropanoids and their derivatives is also the recently published accumulation of coniferin and syringin upon light induction in roots of Arabidopsis thaliana [PMID 15144378]. The reported coniferin accumulation is the result of a high-irradiance response (HIR) demonstrating the involvement of primary photoreceptors such as phytochrome and cryptochrome. About the pathway: The most prominent monolignol glucoside accumulating in a variety of plants is the 4-O-β-D-glucopyranoside of trans-coniferyl alcohol, i.e. coniferin. The enzyme catalyzing the formation of coniferin has been purified from different plant sources [PMID 10853] and appears to be most active in developing xylem of gymnosperms [PMID 6210530] [PMID 11430981]. The UDPG:coniferyl alcohol glucosyltransferase (CAGT) also glucosylates sinapyl alcohol with high efficiency in pine cambium and cell cultures of Forsythia and Rosa spec. [PMID 10853]. In addition, coniferyl and sinapyl aldehydes have been converted with comparable catalytic efficiency [PMID 6210530] [PMID 11430981] [PMID 10853] (monolignol glucosides biosynthesis). The coniferin specific β-glucosidase (and isomers thereof) was isolated from the differentiating xylem of pines and characterized with regard to biochemical and molecular features [PMID 7765617] [PMID 7724669] [PMID 10412914]. The β-glucosidase specifically acts on coniferin and syringin and has been shown to be exclusively localized to the differentiating xylem [PMID 7724669] supporting a potential role of the enzyme in the lignification process. The in vitro finding that coniferylaldehyde glucoside can be enzymatically derive from coniferin and that the aldehyde glucoside can be deglucosylated to yield coniferylaldehyde suggest an alternative pathway for coniferin to enter the monolignol biosynthetic route [PMID 15986215].
